L-tryptophan biosynthesis in Umboniibacter marinipuniceus

Class: Amino-acid biosynthesis. Proteins placed by automatic annotation (unreviewed entries).

Sub-pathway: L-tryptophan from chorismate
Step 1 of 5: anthranilate synthase (EC 4.1.3.27). Genes: trpE (DFR27_1488, A0A3M0A6A9)
  chorismate + L-glutamine = anthranilate + pyruvate + L-glutamate + H(+) [RHEA:21732]
Step 2 of 5: anthranilate phosphoribosyltransferase (EC 2.4.2.18). Genes: trpD (DFR27_1486, A0A3M0A749)
  N-(5-phospho-beta-D-ribosyl)anthranilate + diphosphate = 5-phospho-alpha-D-ribose 1-diphosphate + anthranilate [RHEA:11768]
Step 3 of 5: phosphoribosylanthranilate isomerase (EC 5.3.1.24). Genes: trpF (DFR27_2291, A0A3M0A290)
  N-(5-phospho-beta-D-ribosyl)anthranilate = 1-(2-carboxyphenylamino)-1-deoxy-D-ribulose 5-phosphate [RHEA:21540]
Step 4 of 5: indole-3-glycerol-phosphate synthase (EC 4.1.1.48). Genes: trpC (DFR27_1485, A0A3M0A510)
  1-(2-carboxyphenylamino)-1-deoxy-D-ribulose 5-phosphate + H(+) = (1S,2R)-1-C-(indol-3-yl)glycerol 3-phosphate + CO2 + H2O [RHEA:23476]
Step 5 of 5: tryptophan synthase (EC 4.2.1.20). Genes: trpB (DFR27_2292, A0A3M0A1B9), trpA (DFR27_2293, A0A3M0AIG0)
  (1S,2R)-1-C-(indol-3-yl)glycerol 3-phosphate + L-serine = D-glyceraldehyde 3-phosphate + L-tryptophan + H2O [RHEA:10532]
